# Cellular respiration > oxidative phosphorylation > cytochrome c > CCM cytochrome c maturation system (system I) > CcmABC complex > ATP-binding component CcmA

Organism: Cardamine hirsuta
Source: MapMan bin assignment (PLAZA 5.0)

Genes assigned to this bin (1):
- CARHR048140

Identifier: 2.4.4.2.1.1
Parent bin: Cellular respiration > oxidative phosphorylation > cytochrome c > CCM cytochrome c maturation system (system I) > CcmABC complex
